Glyoxylate cycle in Anoxybacteroides tepidamans

Class: Carbohydrate metabolism. Proteins placed by automatic annotation (unreviewed entries).

Sub-pathway: (S)-malate from isocitrate
Step 2 of 2: malate synthase (EC 2.3.3.9). Genes: glcB (HNQ34_002694, A0A7W8IRY0)
  glyoxylate + acetyl-CoA + H2O = (S)-malate + CoA + H(+) [RHEA:18181]
